Organism: Corallococcus llansteffanensis. Proteins placed by automatic annotation (unreviewed entries).

Sub-pathway: adenosylcobalamin from cob(II)yrinate a,c-diamide
Step 2 of 7: corrinoid adenosyltransferase (EC 2.5.1.17). Genes: D7V93_19020 (A0A3A8Q0X6)
  2 cob(II)alamin + reduced [electron-transfer flavoprotein] + 2 ATP = 2 adenosylcob(III)alamin + 2 triphosphate + oxidized [electron-transfer flavoprotein] + 3 H(+) [RHEA:28671]
  2 cob(II)yrinate a,c diamide + reduced [electron-transfer flavoprotein] + 2 ATP = 2 adenosylcob(III)yrinate a,c-diamide + 2 triphosphate + oxidized [electron-transfer flavoprotein] + 3 H(+) [RHEA:11528]

Not placed at a step:
Other members. Genes: D7V93_25210 (A0A3A8PF61)

Pathway: adenosylcobalamin biosynthesis (cofactor biosynthesis) in Corallococcus llansteffanensis.
